Pathway: Nitrogen metabolism - Spermophilus citellus (European ground squirrel)
KEGG pathway scil00910
Organism: Spermophilus citellus (European ground squirrel)
The steps and any description are KEGG's general ones. This genome's genes are matched to them by orthology.
Only part of this genome's gene assignments is listed here.
Class: Metabolism > Energy metabolism

[Reactions]
  L-Glutamate <=> Ammonia. L-Glutamate + NAD+ + H2O <=> 2-Oxoglutarate + Ammonia + NADH + H+ (R00243, EC 1.4.1.3). Catalysed by glutamate dehydrogenase (NAD(P)+): GLUD1 (308633943), LOC308635562 (308635562).
  L-Glutamate <=> Ammonia. L-Glutamate + NADP+ + H2O <=> 2-Oxoglutarate + Ammonia + NADPH + H+ (R00248, EC 1.4.1.3). Catalysed by glutamate dehydrogenase (NAD(P)+): GLUD1, LOC308635562.
